# Sulfur relay system - Acetobacter senegalensis
KEGG pathway asz04122
Organism: Acetobacter senegalensis (Prokaryotes > Bacteria > Alphaproteobacteria > Acetobacter)
Projected from a reference pathway through KEGG orthologs, so not all of it need apply to this organism.
Class: Genetic Information Processing > Folding, sorting and degradation

Interactions and regulation (reference wiring, genes placed by orthology):
- nifS/iscS activates sseA/ASN_2036 [TST].
- nifS/iscS activates sirA.
- moaD binds moeB.
- moaD activates moaE.
- nifS/iscS activates moeB.

Genes:
- nifS (ASN_1724): cysteine desulfurase [K04487; EC 2.8.1.7]
- iscS (ASN_1725): cysteine desulfurase [K04487; EC 2.8.1.7]
- ASN_2036: thiosulfate sulfurtransferase [K01011; EC 2.8.1.1, 2.8.1.2]
- sseA (ASN_3656): 3-mercaptopyruvate sulfurtransferase [K01011; EC 2.8.1.1, 2.8.1.2]
- sirA (ASN_3370): SirA family protein [K04085; EC 2.8.1.-]
- mnmA (ASN_1727): tRNA (5-methylaminomethyl-2-thiouridylate)-methyltransferase [K00566; EC 2.8.1.13]
- moaE (ASN_3777): molybdenum cofactor biosynthesis protein E [K03635; EC 2.8.1.12]
- moaA (ASN_529): molybdenum cofactor biosynthesis protein A [K03639; EC 4.1.99.22]
- moaA (ASN_3741): molybdenum cofactor biosynthesis protein A [K03639; EC 4.1.99.22]
- moaD (ASN_3778): molybdenum cofactor biosynthesis protein D [K03636]
- moeB (ASN_2796): molybdopterin biosynthesis protein MoeB [K21029; EC 2.7.7.80]
- moaC (ASN_3630): molybdenum cofactor biosynthesis protein C [K03637; EC 4.6.1.17]
- moaB (ASN_491): molybdenum cofactor biosynthesis protein B [K03638; EC 2.7.7.75]
- thiS (ASN_3762): thiamine biosynthesis ThiS [K03154]
